Organism: Magnolia biondii
Source: MapMan bin assignment (PLAZA 5.0)

Genes assigned to this bin (2):
- MBI10_g08550_MAGBIO
- MBI16_g33827_MAGBIO

MapMan bin: Cytoskeleton organisation > plastid movement > motility factor (CHUP)
Identifier: 20.5.1
Parent bin: Cytoskeleton organisation > plastid movement
